A KEGG organism pathway
Organism: Caldalkalibacillus thermarum (Prokaryotes > Bacteria > Bacilli > Caldalkalibacillus)
The steps and any description are KEGG's general ones. This genome's genes are matched to them by orthology.
Only part of this genome's gene assignments is listed here.

Genes:
  HUR95_01785: serine hydroxymethyltransferase [K00600; EC 2.1.2.1]
  HUR95_05900: 5-formyltetrahydrofolate cyclo-ligase [K01934; EC 6.3.3.2]
  HUR95_13630: 5-formyltetrahydrofolate cyclo-ligase [K01934; EC 6.3.3.2]

Name of this pathway: Folate transport and metabolism - Caldalkalibacillus thermarum
KEGG pathway cthu04981
Class: Organismal Systems > Digestive system
